# Taurine and hypotaurine metabolism - Candidatus Electrothrix sp. GW3-4
KEGG pathway elgw00430
Organism: Candidatus Electrothrix sp. GW3-4 (Prokaryotes > Bacteria > Thermodesulfobacteriota > Electrothrix)
Projected from a reference pathway through KEGG orthologs, so not all of it need apply to this organism.
Only part of this genome's gene assignments is listed here.
Class: Metabolism > Metabolism of other amino acids

Reactions
L-Alanine <=> Pyruvate. L-Alanine + NAD+ + H2O <=> Pyruvate + Ammonia + NADH + H+ (R00396, EC 1.4.1.1). Catalysed by alanine dehydrogenase: ald (WGN25_17255).
